# Protein modification > phosphorylation > TKL protein kinase superfamily > protein kinase (CrlRLK1)

Organism: Daucus carota
Source: MapMan bin assignment (PLAZA 5.0)

Genes assigned to this bin (15):
DCAR_002886, DCAR_005365, DCAR_005745, DCAR_009391, DCAR_015328, DCAR_015585, DCAR_018647, DCAR_021517, DCAR_022482, DCAR_024571, DCAR_025396, DCAR_025397, DCAR_025419, DCAR_025444, DCAR_025762

Identifier: 18.4.1.16
Parent bin: Protein modification > phosphorylation > TKL protein kinase superfamily
